Pathway: Thiamine metabolism - Harpegnathos saltator (Jerdon's jumping ant)
KEGG pathway hst00730
Organism: Harpegnathos saltator (Jerdon's jumping ant) (Eukaryotes > Animals > Insects > Hymenoptera)
The steps and any description are KEGG's general ones. This genome's genes are matched to them by orthology.
Class: Metabolism > Metabolism of cofactors and vitamins

Reactions:
  Thiamin monophosphate => Thiamine. Thiamin monophosphate + H2O <=> Thiamine + Orthophosphate (R02135, EC 3.1.3.1, 3.1.3.2). Catalysed by alkaline phosphatase: 105185169, 105188717, 105185030; low molecular weight phosphotyrosine protein phosphatase: 105183183.
  Thiamine => Thiamin diphosphate. ATP + Thiamine <=> AMP + Thiamin diphosphate (R00619, EC 2.7.6.2). Catalysed by thiamine pyrophosphokinase: 105180895.
  Thiamin diphosphate => Thiamin monophosphate. Thiamin diphosphate + H2O <=> Thiamin monophosphate + Orthophosphate (R00615, EC 3.6.1.15). Catalysed by nucleoside-triphosphatase: 105180904.
  Thiamin diphosphate => Thiamin triphosphate. Thiamin diphosphate + ADP <=> Thiamin triphosphate + AMP (R11319, EC 2.7.4.3). Catalysed by adenylate kinase: Ak1 (105184433), Ak2 (105188099), 105183315, 112590236.
  [Enzyme]-cysteine + L-Cysteine => [Enzyme]-S-sulfanylcysteine. [Enzyme]-cysteine + L-Cysteine <=> [Enzyme]-S-sulfanylcysteine + L-Alanine (R07460, EC 2.8.1.7). Catalysed by cysteine desulfurase: Nfs1 (105191199).
